Inhbc
Organism: Rattus norvegicus
Protein name: Inhibin beta C chain

Receptors in cell-cell communication lists:
Acvr1c (Activin receptor type-1C): listed by ConnectomeDB2025; inferred from the human pair; PMID 35736809, 39283655
Acvr2a (Activin receptor type-2A): listed by ConnectomeDB2025; inferred from the human pair; PMID 25180271
Acvr2b (Activin receptor type-2B): listed by ConnectomeDB2025; inferred from the human pair; PMID 25180271